L-methionine biosynthesis via salvage pathway in Bifidobacterium cuniculi

Class: Amino-acid biosynthesis. Proteins placed by automatic annotation (unreviewed entries).

Other members. Genes: BCUN_1217 (A0A087AY85)
